Carbohydrate-active enzymes of one genome, by CAZy family (locus or protein name [GenBank protein]).
Glycoside Hydrolases (GH) in 8 proteins; GlycosylTransferases (GT) in 14 proteins; Carbohydrate Esterases (CE) in 1 proteins; Carbohydrate-Binding Modules (CBM) in 1 proteins

GH3 (1): DKE41_016180 [AZB91275.1]
GH23 (3): DKE41_002580 [AZB90049.1]; DKE41_017940 [AZB91439.1]; DKE41_004475 [AZB90214.1]
GH25 (1): DKE41_017885 [AZB91432.1]
GH108 (1): DKE41_012550 [AZB90939.1]
GHnc (2): DKE41_004970 (MltG) [AZB90256.1]; DKE41_005950 [AZB90344.1]
GT2 (4): DKE41_014125 (PgaC) [AZB91093.1]; DKE41_016080 [AZB91267.1]; DKE41_005180 [AZB90275.1]; DKE41_012020 [AZB90885.1]
GT4 (6): DKE41_003060 [AZB90099.1]; DKE41_018595 (fragment) [AZB91503.1]; DKE41_003075 (fragment) [AZB90102.1]; DKE41_003070 (fragment) [AZB90101.1]; DKE41_016695 [AZB91325.1]; DKE41_018600 [AZB91504.1]
GT19 (1): DKE41_009570 [AZB90662.1]
GT28 (1): DKE41_000750 (MurG) [AZB89876.1]
GT51 (1): DKE41_013895 (MtgA) [AZB91068.1]
GT119 (1): DKE41_005960 (RodA) [AZB90345.1]
CE11 (1): DKE41_000780 [AZB89878.1]
CBM50 (1): DKE41_005445 [AZB90300.1]

Together, these records describe Acinetobacter pittii 2012N08-034.